MapMan bin: Protein homeostasis > autophagy > nucleation complexes > regulatory component VPS30/ATG6
Species: Oryza sativa ssp. indica
Database: MapMan bin assignment (PLAZA 5.0)
Identifier: 19.3.2.2
Parent bin: Protein homeostasis > autophagy > nucleation complexes

Genes assigned to this bin (3):
- OsR498G0101771000.01
- OsR498G0305609300.01
- OsR498G0306653900.01
